Cysteine and methionine metabolism - Prodigiosinella confusarubida ATCC 39006
KEGG pathway sera00270
Organism: Prodigiosinella confusarubida ATCC 39006 (Prokaryotes > Bacteria > Enterobacteria > Prodigiosinella)
Genes are placed on KEGG's reference pathway by orthology. The organism may not use every step.
Class: Metabolism > Amino acid metabolism

Cysteine and methionine are sulfur-containing amino acids. Cysteine is synthesized from serine through different pathways in different organism groups. In bacteria and plants, cysteine is converted from serine (via acetylserine) by transfer of hydrogen sulfide. In animals, methionine-derived homocysteine is used as sulfur source and its condensation product with serine (cystathionine) is converted to cysteine. Cysteine is metabolized to pyruvate in multiple routes. Methionine is an essential amino acid, which animals cannot synthesize. In bacteria and plants, methionine is synthesized from aspartate. S-Adenosylmethionine (SAM), synthesized from methionine and ATP, is a methyl group donor in many important transfer reactions including DNA methylation for regulation of gene expression. SAM may also be used to regenerate methionine in the methionine salvage pathway.

Methionine biosynthesis, aspartate => homoserine => methionine (module M00017, complete in this genome)
(1) L-Aspartate => 4-Phospho-L-aspartate. ATP + L-Aspartate <=> ADP + 4-Phospho-L-aspartate (R00480, EC 2.7.2.4). Catalysed by aspartate kinase: Ser39006_005625; bifunctional aspartokinase / homoserine dehydrogenase 1: Ser39006_005800; bifunctional aspartokinase / homoserine dehydrogenase 2: metL (Ser39006_003590).
(2) 4-Phospho-L-aspartate => L-Aspartate 4-semialdehyde. L-Aspartate 4-semialdehyde + Orthophosphate + NADP+ <=> 4-Phospho-L-aspartate + NADPH + H+ (R02291, EC 1.2.1.11). Catalysed by aspartate-semialdehyde dehydrogenase: asd (Ser39006_004205).
(3) L-Aspartate 4-semialdehyde <=> L-Homoserine. L-Homoserine + NAD+ <=> L-Aspartate 4-semialdehyde + NADH + H+ (R01773, EC 1.1.1.3). Catalysed by bifunctional aspartokinase / homoserine dehydrogenase 1: Ser39006_005800; bifunctional aspartokinase / homoserine dehydrogenase 2: metL. Alternatively: L-Homoserine + NADP+ <=> L-Aspartate 4-semialdehyde + NADPH + H+ (R01775, EC 1.1.1.3). Catalysed by bifunctional aspartokinase / homoserine dehydrogenase 1: Ser39006_005800; bifunctional aspartokinase / homoserine dehydrogenase 2: metL.
(4) L-Homoserine <=> O-Succinyl-L-homoserine. Succinyl-CoA + L-Homoserine <=> CoA + O-Succinyl-L-homoserine (R01777, EC 2.3.1.46). Catalysed by homoserine O-succinyltransferase/O-acetyltransferase: Ser39006_004935.
(5) O-Succinyl-L-homoserine => L-Cystathionine. O-Succinyl-L-homoserine + L-Cysteine <=> L-Cystathionine + Succinate (R03260, EC 2.5.1.48). Catalysed by cystathionine gamma-synthase: Ser39006_003585.
(6) From the product of step 3: L-Homoserine => O-Phospho-L-homoserine. ATP + L-Homoserine <=> ADP + O-Phospho-L-homoserine (R01771, EC 2.7.1.39). Catalysed by homoserine kinase: Ser39006_005805.
(7) O-Phospho-L-homoserine => L-Cystathionine. Reaction R13363. No gene is listed for this step.
(8) L-Cystathionine => L-Homocysteine. L-Cystathionine + H2O <=> L-Homocysteine + Ammonia + Pyruvate (R01286, EC 4.4.1.13). Catalysed by cysteine-S-conjugate beta-lyase: Ser39006_004990.
(9) L-Homocysteine => L-Methionine. 5-Methyltetrahydrofolate + L-Homocysteine <=> Tetrahydrofolate + L-Methionine (R00946, EC 2.1.1.13). Catalysed by 5-methyltetrahydrofolate--homocysteine methyltransferase: Ser39006_004960. Alternatively: 5-Methyltetrahydropteroyltri-L-glutamate + L-Homocysteine <=> Tetrahydropteroyltri-L-glutamate + L-Methionine (R04405, EC 2.1.1.14). Catalysed by 5-methyltetrahydropteroyltriglutamate--homocysteine methyltransferase: Ser39006_001905.

Methionine degradation (module M00035, partly present)
(1) L-Methionine => S-Adenosyl-L-methionine. Orthophosphate + Diphosphate + S-Adenosyl-L-methionine <=> ATP + L-Methionine + H2O (R00177, EC 2.5.1.6). Catalysed by S-adenosylmethionine synthetase: metK (Ser39006_005660).
(2) S-Adenosyl-L-methionine => S-Adenosyl-L-homocysteine. S-Adenosyl-L-methionine + DNA cytosine <=> S-Adenosyl-L-homocysteine + 5-Methylcytosine in DNA (R04858, EC 2.1.1.37). Catalysed by DNA (cytosine-5)-methyltransferase 1: Ser39006_007775, Ser39006_014345.
(3) S-Adenosyl-L-homocysteine => L-Homocysteine. Reaction R00192. No gene is listed for this step.
(4) L-Serine + L-Homocysteine => L-Cystathionine. L-Serine + L-Homocysteine <=> L-Cystathionine + H2O (R01290, EC 4.2.1.22). Catalysed by cystathionine beta-synthase: Ser39006_017315.

Cysteine biosynthesis, methionine => cysteine (module M00609, partly present)
(1) L-Methionine => S-Adenosyl-L-methionine. Reaction R00177 (metK), as in step 1 of module M00035.
(2) S-Adenosyl-L-methionine => S-Adenosyl-L-homocysteine. Reaction R10404. No gene is listed for this step.
(3) S-Adenosyl-L-homocysteine => S-Ribosyl-L-homocysteine. S-Adenosyl-L-homocysteine + H2O <=> S-Ribosyl-L-homocysteine + Adenine (R00194, EC 3.2.2.9). Catalysed by adenosylhomocysteine nucleosidase: Ser39006_008685.
(4) S-Ribosyl-L-homocysteine => L-Homocysteine. S-Ribosyl-L-homocysteine <=> (S)-4,5-Dihydroxypentane-2,3-dione + L-Homocysteine (R01291, EC 4.4.1.21). Catalysed by S-ribosylhomocysteine lyase: Ser39006_008350.
(5) L-Homocysteine => L-Cystathionine. Reaction R10305. No gene is listed for this step.
(6) L-Cystathionine <=> L-Cysteine. Reaction R01001. No gene is listed for this step.

Further reactions
- S-Adenosyl-L-methionine => S-Adenosylmethioninamine. S-Adenosyl-L-methionine + H+ <=> S-Adenosylmethioninamine + CO2 (R00178, EC 4.1.1.50). Catalysed by S-adenosylmethionine decarboxylase: Ser39006_008560.
- S-Adenosylmethioninamine => 5'-Methylthioadenosine. S-Adenosylmethioninamine + Putrescine <=> 5'-Methylthioadenosine + Spermidine (R01920, EC 2.5.1.16). Catalysed by spermidine synthase: Ser39006_008565.
- 5'-Methylthioadenosine => 5-Methylthio-D-ribose. 5'-Methylthioadenosine + H2O <=> Adenine + 5-Methylthio-D-ribose (R01401, EC 3.2.2.9). Catalysed by adenosylhomocysteine nucleosidase: Ser39006_008685.
- 5'-Methylthioadenosine => S-Methyl-5-thio-D-ribose 1-phosphate. 5'-Methylthioadenosine + Orthophosphate <=> Adenine + S-Methyl-5-thio-D-ribose 1-phosphate (R01402, EC 2.4.2.28). Catalysed by purine-nucleoside/S-methyl-5'-thioadenosine phosphorylase / adenosine deaminase: Ser39006_008430.
- 4-Methylthio-2-oxobutanoic acid => L-Methionine. 4-Methylthio-2-oxobutanoic acid + L-Glutamate <=> L-Methionine + 2-Oxoglutarate (R07396, EC 2.6.1.57). Catalysed by aromatic-amino-acid transaminase: Ser39006_006595.
- L-Serine <=> O-Acetyl-L-serine. L-Serine + Acetyl-CoA <=> O-Acetyl-L-serine + CoA (R00586, EC 2.3.1.30). Catalysed by serine O-acetyltransferase: Ser39006_001890.
- Methanethiol => L-Methionine. O-Acetyl-L-homoserine + Methanethiol <=> L-Methionine + Acetate (R00651, EC 2.5.1.49). Catalysed by O-acetylhomoserine (thiol)-lyase: Ser39006_010125.
- 5'-Methylthioadenosine => 5'-S-Methyl-5'-thioinosine. 5'-Methylthioadenosine + H2O <=> 5'-S-Methyl-5'-thioinosine + Ammonia (R09660, EC 3.5.4.31). Catalysed by 5-methylthioadenosine/S-adenosylhomocysteine deaminase: Ser39006_003880.
- S-Adenosyl-L-methionine => N-Acyl-L-homoserine lactone + 5'-Methylthioadenosine. Acyl-[acyl-carrier protein] + S-Adenosyl-L-methionine <=> Acyl-carrier protein + 5'-Methylthioadenosine + N-Acyl-L-homoserine lactone (R08940, EC 2.3.1.184). Catalysed by acyl homoserine lactone synthase: Ser39006_020365.
- S-Inosyl-L-homocysteine => S-Adenosyl-L-homocysteine. S-Adenosyl-L-homocysteine + H2O <=> S-Inosyl-L-homocysteine + Ammonia (R00193, EC 3.5.4.28). Catalysed by 5-methylthioadenosine/S-adenosylhomocysteine deaminase: Ser39006_003880.
- L-Homoserine => O-Acetyl-L-homoserine. Acetyl-CoA + L-Homoserine <=> CoA + O-Acetyl-L-homoserine (R01776, EC 2.3.1.31). Catalysed by homoserine O-succinyltransferase/O-acetyltransferase: Ser39006_004935.
- O-Acetyl-L-homoserine => L-Homocysteine. O-Acetyl-L-homoserine + Hydrogen sulfide <=> L-Homocysteine + Acetate (R01287, EC 2.5.1.49). Catalysed by O-acetylhomoserine (thiol)-lyase: Ser39006_010125.
- O-Acetyl-L-homoserine => L-Homocysteine. O-Acetyl-L-homoserine + Thiosulfate + Thioredoxin + H+ <=> L-Homocysteine + Sulfite + Thioredoxin disulfide + Acetate (R02026). Catalysed by cystathionine gamma-synthase: Ser39006_003585; O-acetylhomoserine (thiol)-lyase: Ser39006_010125.
- O-Acetyl-L-homoserine => L-Cystathionine. O-Acetyl-L-homoserine + L-Cysteine <=> L-Cystathionine + Acetate (R03217, EC 2.5.1.48). Catalysed by cystathionine gamma-synthase: Ser39006_003585.
- O-Succinyl-L-homoserine => 2-Oxobutanoate. O-Succinyl-L-homoserine + H2O <=> 2-Oxobutanoate + Succinate + Ammonia (R00999, EC 2.5.1.48). Catalysed by cystathionine gamma-synthase: Ser39006_003585.
- 2-Oxobutanoate <=> (S)-2-Aminobutanoate. (S)-2-Aminobutanoate + 2-Oxoglutarate <=> 2-Oxobutanoate + L-Glutamate (R10991, EC 2.6.1.42). Catalysed by branched-chain amino acid aminotransferase: Ser39006_003735, Ser39006_006470.
- (S)-2-Aminobutanoate => gamma-L-Glutamyl-L-2-aminobutyrate. ATP + L-Glutamate + (S)-2-Aminobutanoate <=> ADP + Orthophosphate + gamma-L-Glutamyl-L-2-aminobutyrate (R10993, EC 6.3.2.2). Catalysed by glutamate---cysteine ligase: Ser39006_008345.
- O-Succinyl-L-homoserine => L-Homocysteine. O-Succinyl-L-homoserine + Hydrogen sulfide <=> L-Homocysteine + Succinate (R01288, EC 2.5.1.48). Catalysed by cystathionine gamma-synthase: Ser39006_003585.
- L-Cysteine <=> Pyruvate. L-Cysteine + H2O <=> Hydrogen sulfide + Pyruvate + Ammonia (R00782, EC 4.4.1.13, 4.4.1.28). Catalysed by cysteine-S-conjugate beta-lyase: Ser39006_004990; L-cysteine desulfidase: Ser39006_018920.
- 3-Sulfino-L-alanine => 3-Sulfinylpyruvate. 3-Sulfino-L-alanine + 2-Oxoglutarate <=> 3-Sulfinylpyruvate + L-Glutamate (R02619, EC 2.6.1.1). Catalysed by aspartate aminotransferase: Ser39006_003450, Ser39006_015045; aspartate aminotransferase: Ser39006_011980.
- Mercaptopyruvate => Pyruvate. Mercaptopyruvate + Thioredoxin <=> Hydrogen sulfide + Pyruvate + Thioredoxin disulfide (R03105, EC 2.8.1.2). Catalysed by thiosulfate/3-mercaptopyruvate sulfurtransferase: Ser39006_009105.
- L-Cysteine <=> Mercaptopyruvate. L-Cysteine + 2-Oxoglutarate <=> Mercaptopyruvate + Glutamate (R00896, EC 2.6.1.1). Catalysed by aspartate aminotransferase: Ser39006_003450, Ser39006_015045; aspartate aminotransferase: Ser39006_011980.
- L-Cysteate <=> 3-Sulfopyruvate. L-Cysteate + 2-Oxoglutarate <=> 3-Sulfopyruvate + L-Glutamate (R02433, EC 2.6.1.1). Catalysed by aspartate aminotransferase: Ser39006_003450, Ser39006_015045; aspartate aminotransferase: Ser39006_011980.
- L-Cysteine <=> D-Cysteine (R00903, EC 5.1.1.10). Catalysed by amino-acid racemase: Ser39006_018430.
- L-Cystine => Thiocysteine. L-Cystine + H2O <=> Pyruvate + Ammonia + Thiocysteine (R02408, EC 4.4.1.13). Catalysed by cysteine-S-conjugate beta-lyase: Ser39006_004990.
- L-Serine => Dehydroalanine. L-Serine <=> Dehydroalanine + H2O (R00590, EC 4.3.1.17). Catalysed by L-serine dehydratase: Ser39006_009615, Ser39006_014510.
- O-Phospho-L-serine <=> 3-Phosphonooxypyruvate. O-Phospho-L-serine + 2-Oxoglutarate <=> 3-Phosphonooxypyruvate + L-Glutamate (R04173, EC 2.6.1.52). Catalysed by phosphoserine aminotransferase: Ser39006_001630, Ser39006_015745.
- 3-Phosphonooxypyruvate <=> 3-Phospho-D-glycerate. 3-Phospho-D-glycerate + NAD+ <=> 3-Phosphonooxypyruvate + NADH + H+ (R01513, EC 1.1.1.95). Catalysed by D-3-phosphoglycerate dehydrogenase / 2-oxoglutarate reductase: Ser39006_005745, Ser39006_006325, Ser39006_019590.
- 1-Aminocyclopropane-1-carboxylate => 2-Oxobutanoate. 1-Aminocyclopropane-1-carboxylate + H2O <=> 2-Oxobutanoate + Ammonia (R00997, EC 3.5.99.7). Catalysed by 1-aminocyclopropane-1-carboxylate deaminase: Ser39006_002765.
- L-Methionine S-oxide => L-Methionine. L-Methionine + Thioredoxin disulfide + H2O <=> L-Methionine S-oxide + Thioredoxin (R02025, EC 1.8.4.14). Catalysed by L-methionine (R)-S-oxide reductase: Ser39006_014795.
- (2R)-3-Sulfolactate <=> 3-Sulfopyruvate. (2R)-3-Sulfolactate + NAD+ <=> 3-Sulfopyruvate + NADH + H+ (R07136, EC 1.1.1.37). Catalysed by malate dehydrogenase: Ser39006_022180.

Other genes on the map
- cysK (Ser39006_020955): cysteine synthase

Modules complete in this genome
- Cysteine biosynthesis, serine => cysteine (M00021)
- Methionine biosynthesis, aspartate => homoserine => methionine (M00017)
